Organism: Acidovorax delafieldii 2AN. Proteins placed by automatic annotation (unreviewed entries).

Sub-pathway: (S)-tetrahydrodipicolinate from L-aspartate
Step 1 of 4: aspartate kinase (EC 2.7.2.4). Genes: AcdelDRAFT_1415 (C5T3D5)
  L-aspartate + ATP = 4-phospho-L-aspartate + ADP [RHEA:23776]
Step 2 of 4: aspartate-semialdehyde dehydrogenase (EC 1.2.1.11). Genes: asd (AcdelDRAFT_1916, C5T4T6)
  L-aspartate 4-semialdehyde + phosphate + NADP(+) = 4-phospho-L-aspartate + NADPH + H(+) [RHEA:24284]
Step 3 of 4: 4-hydroxy-tetrahydrodipicolinate synthase (EC 4.3.3.7). Genes: dapA (AcdelDRAFT_1598, C5T3W8)
  L-aspartate 4-semialdehyde + pyruvate = (2S,4S)-4-hydroxy-2,3,4,5-tetrahydrodipicolinate + H2O + H(+) [RHEA:34171]
Step 4 of 4: 4-hydroxy-tetrahydrodipicolinate reductase (EC 1.17.1.8). Genes: dapB (AcdelDRAFT_4642, C5TCL1)
  (S)-2,3,4,5-tetrahydrodipicolinate + NAD(+) + H2O = (2S,4S)-4-hydroxy-2,3,4,5-tetrahydrodipicolinate + NADH + H(+) [RHEA:35323]
  (S)-2,3,4,5-tetrahydrodipicolinate + NADP(+) + H2O = (2S,4S)-4-hydroxy-2,3,4,5-tetrahydrodipicolinate + NADPH + H(+) [RHEA:35331]

Sub-pathway: LL-2,6-diaminopimelate from (S)-tetrahydrodipicolinate (succinylase route)
Step 1 of 3: 2,3,4,5-tetrahydropyridine-2,6-dicarboxylate N-succinyltransferase (EC 2.3.1.117). Genes: dapD (AcdelDRAFT_3138, C5T8A8)
  (S)-2,3,4,5-tetrahydrodipicolinate + succinyl-CoA + H2O = (S)-2-succinylamino-6-oxoheptanedioate + CoA [RHEA:17325]
Step 3 of 3: succinyl-diaminopimelate desuccinylase (EC 3.5.1.18). Genes: dapE (AcdelDRAFT_3135, C5T8A5), AcdelDRAFT_4610 (C5TCH9)
  N-succinyl-(2S,6S)-2,6-diaminopimelate + H2O = (2S,6S)-2,6-diaminopimelate + succinate [RHEA:22608]

Sub-pathway: DL-2,6-diaminopimelate from LL-2,6-diaminopimelate
Step 1 of 1: diaminopimelate epimerase (EC 5.1.1.7). Genes: dapF (AcdelDRAFT_4231, C5TBF1)
  (2S,6S)-2,6-diaminopimelate = meso-2,6-diaminopimelate [RHEA:15393]

Sub-pathway: L-lysine from DL-2,6-diaminopimelate
Step 1 of 1: diaminopimelate decarboxylase (EC 4.1.1.20). Genes: lysA (AcdelDRAFT_3395, C5T915)
  meso-2,6-diaminopimelate + H(+) = L-lysine + CO2 [RHEA:15101]

Pathway: L-lysine biosynthesis via DAP pathway (amino-acid biosynthesis) in Acidovorax delafieldii 2AN.
